MapMan bin: Cytoskeleton organisation > cytoskeleton-plasma membrane-cell wall interface > integrin-like protein (AT14a)
Species: Aquilegia oxysepala
Database: MapMan bin assignment (PLAZA 5.0)
Identifier: 20.6.1
Parent bin: Cytoskeleton organisation > cytoskeleton-plasma membrane-cell wall interface

Genes assigned to this bin (3):
- Aqoxy5G00908
- Aqoxy6G01019
- Aqoxy5G01705
